Organism: Erigeron canadensis
Source: MapMan bin assignment (PLAZA 5.0)

Genes assigned to this bin (3):
- ECA233G0924
- ECA238G1845
- ECA247G3976

MapMan bin: RNA processing > RNA surveillance > mRNA deadenylation-dependent decay > mRNA deadenylation > CCR4-NOT complex > component NOT4
Identifier: 16.4.2.1.2.6
Parent bin: RNA processing > RNA surveillance > mRNA deadenylation-dependent decay > mRNA deadenylation > CCR4-NOT complex
